Organism: Rattus norvegicus (translated from human by orthology)
Evidence: text mining, prediction, high-throughput screens or automatic expansion of pathway diagrams; not curated as such by hand

Text-mined or predicted regulation:
Pax6 (Paired box protein Pax-6) induces transcription of [this gene product] [ExTRI; PMID 11069920]
Transcription factors without a cited paper, each regulates transcription of [this gene product]: A0A8I5ZMQ8, A6IHU9, Egr1, Foxp1 [PAZAR, DoRothEA confidence D]; A0A8I6AEB9 [ReMap, DoRothEA confidence D]

Target: Rax
Identifier: Q9JLT7
Protein name: Retinal homeobox protein Rx